Methylamine degradation in Prosthecobacter vanneervenii

Class: One-carbon metabolism. Proteins placed by automatic annotation (unreviewed entries).

Other members. Genes: HNQ65_004313 (A0A7W7YEG0)
